Target: ZNF155
Organism: Homo sapiens
Evidence: text mining, prediction, high-throughput screens or automatic expansion of pathway diagrams; not curated as such by hand
Identifier: Q12901
Protein name: Zinc finger protein 155

Text-mined or predicted regulation:
1. Transcription factors without a cited paper, each regulates transcription of ZNF155: CEBPA, FOS, TFAP2C [PAZAR, DoRothEA confidence D]; SIX5 [ENCODE-proximal]